Organism: Phyllostachys edulis
Source: MapMan bin assignment (PLAZA 5.0)

Genes assigned to this bin (2):
- PH02Gene24200
- PH02Gene25356

MapMan bin: Cellular respiration > oxidative phosphorylation > NADH dehydrogenase complex > module Q (electron output) > component NQO6/PSST
Identifier: 2.4.1.2.3
Parent bin: Cellular respiration > oxidative phosphorylation > NADH dehydrogenase complex > module Q (electron output)
